A KEGG organism pathway
Organism: Marinomonas foliarum (Prokaryotes > Bacteria > other Gammaproteobacteria > Marinomonas)
Derived from the reference map by orthology, which does not show that the pathway is active here.

Interactions and regulation (reference wiring, genes placed by orthology)
* Key: -> activation, -| inhibition, => induced expression, =| repressed expression, --- binding, -+- dissociation, ..> indirect effect, -/- lost interaction, ... state change.
* ptsP -> JSY38_01560 [ptsO] (phosphorylation)
* JSY38_01560 [ptsO] -> ptsN (phosphorylation)
* Nitrogen is linked to ptsN (relation type not given)

Genes
* ptsP (JSY38_05980): phosphoenolpyruvate--protein phosphotransferase [K08484; EC 2.7.3.9]
* JSY38_01560: HPr family phosphocarrier protein [K08485]
* ptsN (JSY38_01555): PTS IIA-like nitrogen regulatory protein PtsN [K02806; EC 2.7.1.-]

The pathway described above: Phosphotransferase system (PTS) - Marinomonas foliarum
KEGG pathway mfoi02060
Class: Environmental Information Processing > Membrane transport

The phosphoenolpyruvate (PEP)-dependent phosphotransferase system (PTS) is a major mechanism used by bacteria for uptake of carbohydrates, particularly hexoses, hexitols, and disaccharides, where the source of energy is from PEP. The PTS consists of two general components, enzyme I (EI) and histidine phosphocarrier protein (HPr), and of membrane-bound sugar specific permeases (enzymes II). Each enzyme II (EII) complex consists of one or two hydrophobic integral membrane domains (domains C and D) and two hydrophilic domains (domains A and B). EII complexes may exist as distinct proteins or as a single multidomain protein. The PTS catalyzes the uptake of carbohydrates and their conversion into their respective phosphoesters during transport. There are four successive phosphoryl transfers in the PTS. Initial autophosphorylation of EI, using PEP as a substrate, is followed by transfer of the phosphoryl group from EI to HPr. EIIA catalyzes the self-phosphoryl transfer from HPr after which the phosphoryl group is transferred to histidine or cysteine residues of EIIB. The sugar is transported through the membrane-bound EIIC and is phosphorylated by the appropriate sugar-specific EIIB.
